Organism: Azoarcus olearius. Proteins placed by automatic annotation (unreviewed entries).

Sub-pathway: L-serine from 3-phospho-D-glycerate
Step 1 of 3: phosphoglycerate dehydrogenase (EC 1.1.1.95); 2-oxoglutarate reductase (EC 1.1.1.399). Genes: serA (azo3099, A1KA60)
  (2R)-3-phosphoglycerate + NAD(+) = 3-phosphooxypyruvate + NADH + H(+) [RHEA:12641]
  (R)-2-hydroxyglutarate + NAD(+) = 2-oxoglutarate + NADH + H(+) [RHEA:49612]
Step 2 of 3: phosphoserine transaminase (EC 2.6.1.52). Genes: serC (azo1067, A1K4C9)
  O-phospho-L-serine + 2-oxoglutarate = 3-phosphooxypyruvate + L-glutamate [RHEA:14329]
  4-(phosphooxy)-L-threonine + 2-oxoglutarate = (R)-3-hydroxy-2-oxo-4-phosphooxybutanoate + L-glutamate [RHEA:16573]
Step 3 of 3: phosphoserine phosphatase (EC 3.1.3.3). Genes: serB (azo1668, A1K630)
  O-phospho-D-serine + H2O = D-serine + phosphate [RHEA:24873]
  O-phospho-L-serine + H2O = L-serine + phosphate [RHEA:21208]

Pathway: L-serine biosynthesis (amino-acid biosynthesis) in Azoarcus olearius.
